# Redox homeostasis > enzymatic reactive oxygen species scavengers > superoxide dismutase activities > manganese superoxide dismutase

Organism: Ostreococcus lucimarinus
Source: MapMan bin assignment (Mercator4 X4, Ensembl Plants 39)

Genes assigned to this bin (1):
- sodA (Mn-Superoxide dismutase)

Identifier: 10.2.2.2
Parent bin: Redox homeostasis > enzymatic reactive oxygen species scavengers > superoxide dismutase activities
